Organism: Pseudonocardia kunmingensis. Proteins placed by automatic annotation (unreviewed entries).

Member: purine-nucleoside phosphorylase (EC 2.4.2.1). Genes: FB558_2016 (A0A543E0W6)
  a purine 2'-deoxy-D-ribonucleoside + phosphate = a purine nucleobase + 2-deoxy-alpha-D-ribose 1-phosphate [RHEA:36431]

Pathway: purine nucleoside salvage (purine metabolism) in Pseudonocardia kunmingensis.
